Fatty Acid Degradation in Plantibacter flavus 251
Subsystem of EMBL GEMs Plantibacter flavus 251, a genome-scale metabolic model of Plantibacter flavus 251. It holds 3 reactions and 5 genes.
The model file names no subsystems; reactions are grouped by the subsystem or pathway that their identifiers have in BiGG, VMH, KEGG or MetaCyc, so a group may be only a fragment of its pathway.

1. Acyl-CoA dehydrogenase (butanoyl-CoA), EC 1.3.99.2
   Crotonoyl-CoA + H+ + NADH => Butanoyl-CoA + NAD+  (cytosol)
   Genes: WP_064294458.1 or WP_079001941.1

2. Acyl-CoA dehydrogenase (hexanoyl-CoA), EC 1.3.1.44
   H+ + Trans-Hex-2-enoyl-CoA + NADH => Hexanoyl-CoA (n-C6:0CoA) + NAD+  (cytosol)
   Genes: WP_064294458.1 or WP_079001941.1

3. Fatty acid  CoA ligase  tetradecanoate
   ATP + CoA + Tetradecanoate (n-C14:0) => AMP + Diphosphate + Tetradecanoyl-CoA (n-C14:0CoA)  (cytosol)
   Genes: WP_079000838.1 or WP_079001635.1 or WP_079003893.1

Genes: WP_064294458.1, WP_079001941.1, WP_079000838.1, WP_079001635.1, WP_079003893.1